A KEGG organism pathway
Organism: Rodentibacter haemolyticus (Prokaryotes > Bacteria > other Gammaproteobacteria > Rodentibacter)
Derived from the reference map by orthology, which does not show that the pathway is active here.
Only part of this genome's gene assignments is listed here.

Reaction sequence 1:
1. D-Fructose 6-phosphate => D-Glucosamine 6-phosphate. L-Glutamine + D-Fructose 6-phosphate <=> L-Glutamate + D-Glucosamine 6-phosphate (R00768, EC 2.6.1.16). Catalysed by glutamine---fructose-6-phosphate transaminase (isomerizing): glmS (IHV77_09240).
2. D-Glucosamine 6-phosphate <=> alpha-D-Glucosamine 1-phosphate. alpha-D-Glucosamine 1-phosphate <=> D-Glucosamine 6-phosphate (R02060, EC 5.4.2.10). Catalysed by phosphoglucosamine mutase: glmM (IHV77_11470).
3. alpha-D-Glucosamine 1-phosphate => N-Acetyl-alpha-D-glucosamine 1-phosphate. Acetyl-CoA + alpha-D-Glucosamine 1-phosphate <=> CoA + N-Acetyl-alpha-D-glucosamine 1-phosphate (R05332, EC 2.3.1.157). Catalysed by bifunctional UDP-N-acetylglucosamine pyrophosphorylase / glucosamine-1-phosphate N-acetyltransferase: glmU (IHV77_08685).
4. N-Acetyl-alpha-D-glucosamine 1-phosphate => UDP-N-acetyl-alpha-D-glucosamine. UTP + N-Acetyl-alpha-D-glucosamine 1-phosphate <=> Diphosphate + UDP-N-acetyl-alpha-D-glucosamine (R00416, EC 2.7.7.23). Catalysed by bifunctional UDP-N-acetylglucosamine pyrophosphorylase / glucosamine-1-phosphate N-acetyltransferase: glmU.
5. UDP-N-acetyl-alpha-D-glucosamine => UDP-N-acetyl-3-(1-carboxyvinyl)-D-glucosamine. Phosphoenolpyruvate + UDP-N-acetyl-alpha-D-glucosamine <=> UDP-N-acetyl-3-(1-carboxyvinyl)-D-glucosamine + Orthophosphate (R00660, EC 2.5.1.7). Catalysed by UDP-N-acetylglucosamine 1-carboxyvinyltransferase: murA (IHV77_02265).
6. UDP-N-acetyl-3-(1-carboxyvinyl)-D-glucosamine => UDP-N-acetylmuramate. UDP-N-acetylmuramate + NAD+ <=> UDP-N-acetyl-3-(1-carboxyvinyl)-D-glucosamine + NADH + H+ (R03191, EC 1.3.1.98). Catalysed by UDP-N-acetylmuramate dehydrogenase: murB (IHV77_09250). Alternatively: UDP-N-acetylmuramate + NADP+ <=> UDP-N-acetyl-3-(1-carboxyvinyl)-D-glucosamine + NADPH + H+ (R03192, EC 1.3.1.98). Catalysed by UDP-N-acetylmuramate dehydrogenase: murB.

Reaction sequence 2:
1. alpha-D-Galactose => alpha-D-Galactose 1-phosphate. ATP + alpha-D-Galactose <=> ADP + alpha-D-Galactose 1-phosphate (R01092, EC 2.7.1.6). Catalysed by galactokinase: galK (IHV77_02315).
2. alpha-D-Galactose 1-phosphate <=> UDP-alpha-D-galactose. UDP-glucose + alpha-D-Galactose 1-phosphate <=> D-Glucose 1-phosphate + UDP-alpha-D-galactose (R00955, EC 2.7.7.12). Catalysed by UDPglucose--hexose-1-phosphate uridylyltransferase: galT (IHV77_02320).

Reaction sequence 3 (genes listed for only part of it):
1. D-Fructose 6-phosphate <=> D-Mannose 6-phosphate. D-Mannose 6-phosphate <=> D-Fructose 6-phosphate (R00772, EC 5.3.1.8). Catalysed by mannose-6-phosphate isomerase: manA (IHV77_03030).
2. D-Mannose 6-phosphate <=> D-Mannose 1-phosphate (R01818, EC 5.4.2.8). Catalysed by phosphomannomutase: IHV77_08650.
3. D-Mannose 1-phosphate <=> GDP-mannose. Reaction R00885.

Further reactions:
* 1,6-Anhydro-N-acetyl-beta-muramate => N-Acetylmuramic acid 6-phosphate. ATP + 1,6-Anhydro-N-acetyl-beta-muramate + H2O <=> ADP + N-Acetylmuramic acid 6-phosphate (R12755, EC 2.7.1.170). Catalysed by anhydro-N-acetylmuramic acid kinase: IHV77_08015.
* D-Glucose 1-phosphate <=> UDP-glucose. UTP + D-Glucose 1-phosphate <=> Diphosphate + UDP-glucose (R00289, EC 2.7.7.9). Catalysed by UTP--glucose-1-phosphate uridylyltransferase: galU (IHV77_07695).
* N-Acetyl-D-glucosamine => N-Acetyl-D-glucosamine 6-phosphate. ATP + N-Acetyl-D-glucosamine <=> ADP + N-Acetyl-D-glucosamine 6-phosphate (R01201, EC 2.7.1.59). Catalysed by N-acetylglucosamine kinase: nagK (IHV77_09435).
* UDP-glucose <=> UDP-alpha-D-galactose (R00291, EC 5.1.3.2). Catalysed by UDP-glucose 4-epimerase: galE (IHV77_07815).
* D-Glucosamine 6-phosphate => D-Fructose 6-phosphate. D-Glucosamine 6-phosphate + H2O <=> D-Fructose 6-phosphate + Ammonia (R00765, EC 3.5.99.6). Catalysed by glucosamine-6-phosphate deaminase: IHV77_03980.
* N-Acetyl-D-mannosamine => N-Acetyl-D-mannosamine 6-phosphate. ATP + N-Acetyl-D-mannosamine <=> ADP + N-Acetyl-D-mannosamine 6-phosphate (R02705, EC 2.7.1.60). Catalysed by N-acylmannosamine kinase: IHV77_03995.
* N-Acetyl-D-mannosamine 6-phosphate <=> N-Acetyl-D-glucosamine 6-phosphate. N-Acetyl-D-glucosamine 6-phosphate <=> N-Acetyl-D-mannosamine 6-phosphate (R02087, EC 5.1.3.9). Catalysed by N-acylglucosamine-6-phosphate 2-epimerase: IHV77_04000.
* N-Acetyl-D-glucosamine 6-phosphate => D-Glucosamine 6-phosphate. N-Acetyl-D-glucosamine 6-phosphate + H2O <=> D-Glucosamine 6-phosphate + Acetate (R02059, EC 3.5.1.25). Catalysed by N-acetylglucosamine-6-phosphate deacetylase: nagA (IHV77_03975).
* N-Acetyl-D-glucosamine => N-Acetyl-D-glucosamine 6-phosphate. Protein N(pi)-phospho-L-histidine + N-Acetyl-D-glucosamine <=> Protein histidine + N-Acetyl-D-glucosamine 6-phosphate (R05199, EC 2.7.1.193). Catalysed by sugar PTS system EIIA component: crr (IHV77_03035); N-acetylglucosamine PTS system EIICBA or EIICB component: IHV77_05875.
* Chitobiose => N-Acetyl-D-glucosamine. Chitobiose + H2O <=> 2 N-Acetyl-D-glucosamine (R00022, EC 3.2.1.52). Catalysed by beta-N-acetylhexosaminidase: IHV77_05795, nagZ (IHV77_10230).
* N-Acetylmuramic acid 6-phosphate <=> N-Acetyl-D-glucosamine 6-phosphate. (R)-Lactate + N-Acetyl-D-glucosamine 6-phosphate <=> N-Acetylmuramic acid 6-phosphate + H2O (R08555, EC 4.2.1.126). Catalysed by N-acetylmuramic acid 6-phosphate etherase: murQ (IHV77_08020).
* N-Acetylmuramate => N-Acetylmuramic acid 6-phosphate. N-Acetylmuramate + Protein N(pi)-phospho-L-histidine <=> N-Acetylmuramic acid 6-phosphate + Protein histidine (R08559, EC 2.7.1.192). Catalysed by sugar PTS system EIIA component: crr.
* alpha-D-Glucose 6-phosphate <=> beta-D-Fructose 6-phosphate (R02740, EC 5.3.1.9). Catalysed by glucose-6-phosphate isomerase: pgi (IHV77_00960).
* alpha-D-Glucose 6-phosphate <=> D-Fructose 6-phosphate (R13199, EC 5.3.1.9). Catalysed by glucose-6-phosphate isomerase: pgi.
* D-Glucose 1-phosphate <=> ADP-glucose. ATP + D-Glucose 1-phosphate <=> Diphosphate + ADP-glucose (R00948, EC 2.7.7.27). Catalysed by glucose-1-phosphate adenylyltransferase: glgC (IHV77_03910).
* D-Glucose 1-phosphate => dTDP-glucose. dTTP + D-Glucose 1-phosphate <=> Diphosphate + dTDP-glucose (R02328, EC 2.7.7.24). Catalysed by glucose-1-phosphate thymidylyltransferase: rfbA (IHV77_03425).
* D-Mannose => D-Mannose 6-phosphate. Protein N(pi)-phospho-L-histidine + D-Mannose <=> Protein histidine + D-Mannose 6-phosphate (R02630, EC 2.7.1.191). Catalysed by mannose PTS system EIID component: manZ (IHV77_03820).
* D-Fructose => D-Fructose 6-phosphate. ATP + D-Fructose <=> ADP + D-Fructose 6-phosphate (R00760, EC 2.7.1.4). Catalysed by fructokinase: IHV77_11000.
* D-Glucose => alpha-D-Glucose 6-phosphate. Protein N(pi)-phospho-L-histidine + D-Glucose <=> Protein histidine + alpha-D-Glucose 6-phosphate (R02738, EC 2.7.1.199). Catalysed by sugar PTS system EIIA component: crr; glucose PTS system EIICB or EIICBA component: IHV77_05830.

Name of this pathway: Amino sugar and nucleotide sugar metabolism - Rodentibacter haemolyticus
KEGG pathway rhae00520
Class: Metabolism > Glycan biosynthesis and metabolism

Modules complete in this genome:
* UDP-Gal biosynthesis, Gal => UDP-Gal (M00554)
* UDP-GlcNAc biosynthesis, prokaryotes, Fru-6P => UDP-GlcNAc (M00909)
* UDP-MurNAc biosynthesis, Fru-6P => UDP-MurNAc (M00995)
